Organism: Riemerella columbipharyngis. Proteins placed by automatic annotation (unreviewed entries).

Other members. Genes: lspA (SAMN05421544_104103, A0A1G7AUX0)

Pathway: lipoprotein biosynthesis (signal peptide cleavage) (protein modification) in Riemerella columbipharyngis.
